A KEGG organism pathway
Organism: Neomoorella thermoacetica DSM 2955 (Prokaryotes > Bacteria > Clostridia > Neomoorella)
Genes are placed on KEGG's reference pathway by orthology. The organism may not use every step.

Genes:
- MOTHA_c15640: hypothetical protein [K10979]
- MOTHA_c15630: hypothetical protein [K01971; EC 6.5.1.1]
- MOTHA_c21930: hypothetical protein [K01971; EC 6.5.1.1]
- MOTHA_c22090: hypothetical protein [K01971; EC 6.5.1.1]

This pathway is Non-homologous end-joining - Neomoorella thermoacetica DSM 2955.
KEGG pathway mthz03450
Class: Genetic Information Processing > Replication and repair

Nonhomologous end joining (NHEJ) eliminates DNA double-strand breaks (DSBs) by direct ligation. NHEJ involves binding of the KU heterodimer to double-stranded DNA ends, recruitment of DNA-PKcs (MRX complex in yeast), processing of ends, and recruitment of the DNA ligase IV (LIG4)-XRCC4 complex, which brings about ligation. A recent study shows that bacteria accomplish NHEJ using just two proteins (Ku and DNA ligase), whereas eukaryotes require many factors. NHEJ repairs DSBs at all stages of the cell cycle, bringing about the ligation of two DNA DSBs without the need for sequence homology, and so is error-prone.
